MapMan bin: Cell cycle organisation > mitosis and meiosis > chromatin condensation > condensin I complex > component CAP-G
Species: Schrenkiella parvula
Database: MapMan bin assignment (PLAZA 5.0)
Identifier: 13.3.1.2.2
Parent bin: Cell cycle organisation > mitosis and meiosis > chromatin condensation > condensin I complex

Genes assigned to this bin (1):
- Sp7g04480
